16bestgem Pylaiella littoralis: complex N-linked glycan biosynthesis (vertebrates)
Organism: Pylaiella littoralis
4 reactions and 15 genes.

- UDP-N-acetyl-α-D-glucosamine + Man5(GlcNAc)2-[protein] (isomer 5A1,2) -> H+ + Man5(GlcNAc)3-[protein] + UDP in the cytosol. 2.4.1.101-RXN, encoded by (P_littoralis_Contig188_5_2) or (P_littoralis_Contig127_88_1) or (P_littoralis_Contig188_8_1).
- UDP-N-acetyl-α-D-glucosamine + Man3(GlcNAc)4-[protein] -> a {β-D-GlcNAc-(1→2)-[β-D-GlcNAc-(1→4)]-α-D-Man-(1→3)-[β-D-GlcNAc-(1→2)-α-D-Man-(1→6)]-β-D-Man-(1→4)-β-D-GlcNAc-(1→4)-β-D-GlcNAc}-N-Asn-[protein] + UDP + H+ in the cytosol. GnTIV, encoded by (P_littoralis_Contig136_65_7) or (P_littoralis_Contig107_44_1) or (P_littoralis_Contig476_46_10) or (P_littoralis_Contig307_104_1 and P_littoralis_Contig389_42_1 and P_littoralis_Contig136_65_7) or (P_littoralis_Contig389_43_1) or (P_littoralis_Contig195_12_3).
- UDP-N-acetyl-α-D-glucosamine + a {β-D-GlcNAc-(1→2)-[β-D-GlcNAc-(1→4)]-α-D-Man-(1→3)-[β-D-GlcNAc-(1→2)-α-D-Man-(1→6)]-β-D-Man-(1→4)-β-D-GlcNAc-(1→4)-β-D-GlcNAc}-N-Asn-[protein] -> a {β-D-GlcNAc-(1→2)-[β-D-GlcNAc-(1→4)]-α-D-Man-(1→3)-[β-D-GlcNAc-(1→2)-[β-D-GlcNAc-(1→6)]-α-D-Man-(1→6)]-β-D-Man-(1→4)-β-D-GlcNAc-(1→4)-β-D-GlcNAc}-N-Asn-[protein] + H+ + UDP in the cytosol. GnTV, encoded by P_littoralis_Contig75_159_1 and P_littoralis_Contig75_165_2.
- GDP-β-L-fucose + Man3(GlcNAc)4-[protein] -> an N4-{β-D-GlcNAc-(1→2)-α-D-Man-(1→3)-[β-D-GlcNAc-(1→2)-α-D-Man-(1→6)]-β-D-Man-(1→4)-β-D-GlcNAc-(1→4)-[α-L-Fuc-(1→6)]-β-D-GlcNAc}-N-Asn-[protein] + GDP + H+ in the cytosol. FucT, encoded by (P_littoralis_Contig383_48_2) or (P_littoralis_Contig230_39_1 and P_littoralis_Contig48_17_4) or (P_littoralis_Contig230_39_1 and P_littoralis_Contig48_17_4 and P_littoralis_Contig383_48_2).